A KEGG organism pathway
Organism: Limosilactobacillus frumenti (Prokaryotes > Bacteria > Bacilli > Limosilactobacillus)
The steps and any description are KEGG's general ones. This genome's genes are matched to them by orthology.

Reaction sequence 1
1) Acetyl-[acyl-carrier protein] + Malonyl-[acyl-carrier protein] => Acetoacetyl-[acp]. Acetyl-[acyl-carrier protein] + Malonyl-[acyl-carrier protein] <=> Acetoacetyl-[acp] + CO2 + Acyl-carrier protein (R04355, EC 2.3.1.179). Catalysed by 3-oxoacyl-[acyl-carrier-protein] synthase II: fabF (LF145_08400).
2) Acetoacetyl-[acp] <=> (3R)-3-Hydroxybutanoyl-[acyl-carrier protein]. (3R)-3-Hydroxybutanoyl-[acyl-carrier protein] + NADP+ <=> Acetoacetyl-[acp] + NADPH + H+ (R04533, EC 1.1.1.100). Catalysed by 3-oxoacyl-[acyl-carrier protein] reductase: LF145_08405.
3) (3R)-3-Hydroxybutanoyl-[acyl-carrier protein] <=> But-2-enoyl-[acyl-carrier protein]. (3R)-3-Hydroxybutanoyl-[acyl-carrier protein] <=> But-2-enoyl-[acyl-carrier protein] + H2O (R04428, EC 4.2.1.59). Catalysed by 3-hydroxyacyl-[acyl-carrier-protein] dehydratase: fabZ (LF145_08390), fabZ (LF145_08430).
4) But-2-enoyl-[acyl-carrier protein] <=> Butyryl-[acp]. Butyryl-[acp] + NAD+ <=> But-2-enoyl-[acyl-carrier protein] + NADH + H+ (R04429, EC 1.3.1.9). Catalysed by enoyl-[acyl-carrier protein] reductase I: fabI (LF145_08370). Alternatively: Butyryl-[acp] + NADP+ <=> But-2-enoyl-[acyl-carrier protein] + NADPH + H+ (R04430, EC 1.3.1.10). Catalysed by enoyl-[acyl-carrier protein] reductase I: fabI.
5) Butyryl-[acp] + Malonyl-[acyl-carrier protein] => 3-Oxohexanoyl-[acp]. Butyryl-[acp] + Malonyl-[acyl-carrier protein] <=> 3-Oxohexanoyl-[acp] + CO2 + Acyl-carrier protein (R04952, EC 2.3.1.179). Catalysed by 3-oxoacyl-[acyl-carrier-protein] synthase II: fabF.
6) 3-Oxohexanoyl-[acp] <=> (3R)-3-Hydroxyhexanoyl-[acyl-carrier protein]. (3R)-3-Hydroxyhexanoyl-[acyl-carrier protein] + NADP+ <=> 3-Oxohexanoyl-[acp] + NADPH + H+ (R04953, EC 1.1.1.100). Catalysed by 3-oxoacyl-[acyl-carrier protein] reductase: LF145_08405.
7) (3R)-3-Hydroxyhexanoyl-[acyl-carrier protein] <=> trans-Hex-2-enoyl-[acp]. (3R)-3-Hydroxyhexanoyl-[acyl-carrier protein] <=> trans-Hex-2-enoyl-[acp] + H2O (R04954, EC 4.2.1.59). Catalysed by 3-hydroxyacyl-[acyl-carrier-protein] dehydratase: fabZ.
8) trans-Hex-2-enoyl-[acp] <=> Hexanoyl-[acp]. Hexanoyl-[acp] + NAD+ <=> trans-Hex-2-enoyl-[acp] + NADH + H+ (R04955, EC 1.3.1.9). Catalysed by enoyl-[acyl-carrier protein] reductase I: fabI. Alternatively: Hexanoyl-[acp] + NADP+ <=> trans-Hex-2-enoyl-[acp] + NADPH + H+ (R04956, EC 1.3.1.10). Catalysed by enoyl-[acyl-carrier protein] reductase I: fabI.
9) Hexanoyl-[acp] + Malonyl-[acyl-carrier protein] => 3-Oxooctanoyl-[acp]. Hexanoyl-[acp] + Malonyl-[acyl-carrier protein] <=> 3-Oxooctanoyl-[acp] + CO2 + Acyl-carrier protein (R04957, EC 2.3.1.179). Catalysed by 3-oxoacyl-[acyl-carrier-protein] synthase II: fabF.
10) 3-Oxooctanoyl-[acp] <=> (3R)-3-Hydroxyoctanoyl-[acyl-carrier protein]. (3R)-3-Hydroxyoctanoyl-[acyl-carrier protein] + NADP+ <=> 3-Oxooctanoyl-[acp] + NADPH + H+ (R04536, EC 1.1.1.100). Catalysed by 3-oxoacyl-[acyl-carrier protein] reductase: LF145_08405.
11) (3R)-3-Hydroxyoctanoyl-[acyl-carrier protein] <=> trans-Oct-2-enoyl-[acp]. (3R)-3-Hydroxyoctanoyl-[acyl-carrier protein] <=> trans-Oct-2-enoyl-[acp] + H2O (R04537, EC 4.2.1.59). Catalysed by 3-hydroxyacyl-[acyl-carrier-protein] dehydratase: fabZ.
12) trans-Oct-2-enoyl-[acp] <=> Octanoyl-[acp]. Octanoyl-[acp] + NAD+ <=> trans-Oct-2-enoyl-[acp] + NADH + H+ (R04958, EC 1.3.1.9). Catalysed by enoyl-[acyl-carrier protein] reductase I: fabI. Alternatively: Octanoyl-[acp] + NADP+ <=> trans-Oct-2-enoyl-[acp] + NADPH + H+ (R04959, EC 1.3.1.10). Catalysed by enoyl-[acyl-carrier protein] reductase I: fabI.
13) Octanoyl-[acp] + Malonyl-[acyl-carrier protein] => 3-Oxodecanoyl-[acp]. Octanoyl-[acp] + Malonyl-[acyl-carrier protein] <=> 3-Oxodecanoyl-[acp] + CO2 + Acyl-carrier protein (R04960, EC 2.3.1.179). Catalysed by 3-oxoacyl-[acyl-carrier-protein] synthase II: fabF.
14) 3-Oxodecanoyl-[acp] <=> (3R)-3-Hydroxydecanoyl-[acyl-carrier protein]. (3R)-3-Hydroxydecanoyl-[acyl-carrier protein] + NADP+ <=> 3-Oxodecanoyl-[acp] + NADPH (R04534, EC 1.1.1.100). Catalysed by 3-oxoacyl-[acyl-carrier protein] reductase: LF145_08405.
15) (3R)-3-Hydroxydecanoyl-[acyl-carrier protein] <=> trans-Dec-2-enoyl-[acp]. (3R)-3-Hydroxydecanoyl-[acyl-carrier protein] <=> trans-Dec-2-enoyl-[acp] + H2O (R04535, EC 4.2.1.59). Catalysed by 3-hydroxyacyl-[acyl-carrier-protein] dehydratase: fabZ.
16) trans-Dec-2-enoyl-[acp] <=> Decanoyl-[acp]. Decanoyl-[acp] + NAD+ <=> trans-Dec-2-enoyl-[acp] + NADH + H+ (R04961, EC 1.3.1.9). Catalysed by enoyl-[acyl-carrier protein] reductase I: fabI. Alternatively: Decanoyl-[acp] + NADP+ <=> trans-Dec-2-enoyl-[acp] + NADPH + H+ (R04962, EC 1.3.1.10). Catalysed by enoyl-[acyl-carrier protein] reductase I: fabI.
17) Decanoyl-[acp] + Malonyl-[acyl-carrier protein] => 3-Oxododecanoyl-[acp]. Decanoyl-[acp] + Malonyl-[acyl-carrier protein] <=> 3-Oxododecanoyl-[acp] + CO2 + Acyl-carrier protein (R04963, EC 2.3.1.179). Catalysed by 3-oxoacyl-[acyl-carrier-protein] synthase II: fabF.
18) 3-Oxododecanoyl-[acp] <=> (3R)-3-Hydroxydodecanoyl-[acyl-carrier protein]. (3R)-3-Hydroxydodecanoyl-[acyl-carrier protein] + NADP+ <=> 3-Oxododecanoyl-[acp] + NADPH + H+ (R04964, EC 1.1.1.100). Catalysed by 3-oxoacyl-[acyl-carrier protein] reductase: LF145_08405.
19) (3R)-3-Hydroxydodecanoyl-[acyl-carrier protein] <=> trans-Dodec-2-enoyl-[acp]. (3R)-3-Hydroxydodecanoyl-[acyl-carrier protein] <=> trans-Dodec-2-enoyl-[acp] + H2O (R04965, EC 4.2.1.59). Catalysed by 3-hydroxyacyl-[acyl-carrier-protein] dehydratase: fabZ.
20) trans-Dodec-2-enoyl-[acp] <=> Dodecanoyl-[acyl-carrier protein]. Dodecanoyl-[acyl-carrier protein] + NAD+ <=> trans-Dodec-2-enoyl-[acp] + NADH + H+ (R04724, EC 1.3.1.9). Catalysed by enoyl-[acyl-carrier protein] reductase I: fabI. Alternatively: Dodecanoyl-[acyl-carrier protein] + NADP+ <=> trans-Dodec-2-enoyl-[acp] + NADPH + H+ (R04725, EC 1.3.1.10). Catalysed by enoyl-[acyl-carrier protein] reductase I: fabI.
21) Dodecanoyl-[acyl-carrier protein] + Malonyl-[acyl-carrier protein] => 3-Oxotetradecanoyl-[acp]. Dodecanoyl-[acyl-carrier protein] + Malonyl-[acyl-carrier protein] <=> 3-Oxotetradecanoyl-[acp] + CO2 + Acyl-carrier protein (R04726, EC 2.3.1.179). Catalysed by 3-oxoacyl-[acyl-carrier-protein] synthase II: fabF.
22) 3-Oxotetradecanoyl-[acp] <=> (3R)-3-Hydroxytetradecanoyl-[acyl-carrier protein]. (3R)-3-Hydroxytetradecanoyl-[acyl-carrier protein] + NADP+ <=> 3-Oxotetradecanoyl-[acp] + NADPH + H+ (R04566, EC 1.1.1.100). Catalysed by 3-oxoacyl-[acyl-carrier protein] reductase: LF145_08405.
23) (3R)-3-Hydroxytetradecanoyl-[acyl-carrier protein] <=> trans-Tetradec-2-enoyl-[acp]. (3R)-3-Hydroxytetradecanoyl-[acyl-carrier protein] <=> trans-Tetradec-2-enoyl-[acp] + H2O (R04568, EC 4.2.1.59). Catalysed by 3-hydroxyacyl-[acyl-carrier-protein] dehydratase: fabZ.
24) trans-Tetradec-2-enoyl-[acp] <=> Tetradecanoyl-[acp]. Tetradecanoyl-[acp] + NAD+ <=> trans-Tetradec-2-enoyl-[acp] + NADH + H+ (R04966, EC 1.3.1.9). Catalysed by enoyl-[acyl-carrier protein] reductase I: fabI. Alternatively: Tetradecanoyl-[acp] + NADP+ <=> trans-Tetradec-2-enoyl-[acp] + NADPH + H+ (R04967, EC 1.3.1.10). Catalysed by enoyl-[acyl-carrier protein] reductase I: fabI.
25) Tetradecanoyl-[acp] + Malonyl-[acyl-carrier protein] => 3-Oxohexadecanoyl-[acp]. Tetradecanoyl-[acp] + Malonyl-[acyl-carrier protein] <=> 3-Oxohexadecanoyl-[acp] + CO2 + Acyl-carrier protein (R04968, EC 2.3.1.179). Catalysed by 3-oxoacyl-[acyl-carrier-protein] synthase II: fabF.
26) 3-Oxohexadecanoyl-[acp] <=> (3R)-3-Hydroxypalmitoyl-[acyl-carrier protein]. (3R)-3-Hydroxypalmitoyl-[acyl-carrier protein] + NADP+ <=> 3-Oxohexadecanoyl-[acp] + NADPH + H+ (R04543, EC 1.1.1.100). Catalysed by 3-oxoacyl-[acyl-carrier protein] reductase: LF145_08405.
27) (3R)-3-Hydroxypalmitoyl-[acyl-carrier protein] <=> trans-Hexadec-2-enoyl-[acp]. (3R)-3-Hydroxypalmitoyl-[acyl-carrier protein] <=> trans-Hexadec-2-enoyl-[acp] + H2O (R04544, EC 4.2.1.59). Catalysed by 3-hydroxyacyl-[acyl-carrier-protein] dehydratase: fabZ.
28) trans-Hexadec-2-enoyl-[acp] <=> Hexadecanoyl-[acp]. Hexadecanoyl-[acp] + NAD+ <=> trans-Hexadec-2-enoyl-[acp] + NADH + H+ (R04969, EC 1.3.1.9). Catalysed by enoyl-[acyl-carrier protein] reductase I: fabI. Alternatively: Hexadecanoyl-[acp] + NADP+ <=> trans-Hexadec-2-enoyl-[acp] + NADPH + H+ (R04970, EC 1.3.1.10). Catalysed by enoyl-[acyl-carrier protein] reductase I: fabI.

Reaction sequence 2 (genes listed for only part of it)
1) Acetyl-CoA <=> Malonyl-CoA. ATP + Acetyl-CoA + HCO3- <=> ADP + Orthophosphate + Malonyl-CoA (R00742, EC 6.4.1.2). Catalysed by acetyl-CoA carboxylase, biotin carboxylase subunit: accC (LF145_08385); acetyl-CoA carboxylase carboxyl transferase subunit alpha: LF145_08375; acetyl-CoA carboxylase carboxyl transferase subunit beta: LF145_08380; acetyl-CoA carboxylase biotin carboxyl carrier protein: LF145_08395.
2) Malonyl-CoA => Malonyl-[acyl-carrier protein]. Malonyl-CoA + Acyl-carrier protein <=> CoA + Malonyl-[acyl-carrier protein] (R01626, EC 2.3.1.39). Catalysed by [acyl-carrier-protein] S-malonyltransferase: LF145_08410.
3) From the substrate of step 1: Acetyl-CoA => Acetyl-[acyl-carrier protein]. Reaction R01624. No gene is listed for this step.
4) Acetyl-[acyl-carrier protein] + Malonyl-[acyl-carrier protein] => Acetoacetyl-[acp]. Reaction R04355 (fabF), as in step 1 of reaction sequence 1.
Alternative to steps 3-4: Acetyl-CoA + Malonyl-[acyl-carrier protein] => Acetoacetyl-[acp]. Acetyl-CoA + Malonyl-[acyl-carrier protein] <=> Acetoacetyl-[acp] + CoA + CO2 (R10707, EC 2.3.1.180). Catalysed by 3-oxoacyl-[acyl-carrier-protein] synthase III: LF145_08420.

Further reactions
Acyl-[acyl-carrier protein] + Malonyl-[acyl-carrier protein] => 3-Oxoacyl-[acyl-carrier protein]. Acyl-[acyl-carrier protein] + Malonyl-[acyl-carrier protein] <=> 3-Oxoacyl-[acyl-carrier protein] + CO2 + Acyl-carrier protein (R02768, EC 2.3.1.179). Catalysed by 3-oxoacyl-[acyl-carrier-protein] synthase II: fabF.
3-Oxoacyl-[acyl-carrier protein] <=> (3R)-3-Hydroxyacyl-[acyl-carrier protein]. (3R)-3-Hydroxyacyl-[acyl-carrier protein] + NADP+ <=> 3-Oxoacyl-[acyl-carrier protein] + NADPH + H+ (R02767, EC 1.1.1.100). Catalysed by 3-oxoacyl-[acyl-carrier protein] reductase: LF145_08405.
(3R)-3-Hydroxyacyl-[acyl-carrier protein] <=> trans-2,3-Dehydroacyl-[acyl-carrier protein]. (3R)-3-Hydroxyacyl-[acyl-carrier protein] <=> trans-2,3-Dehydroacyl-[acyl-carrier protein] + H2O (R10208, EC 4.2.1.59). Catalysed by 3-hydroxyacyl-[acyl-carrier-protein] dehydratase: fabZ.
trans-2,3-Dehydroacyl-[acyl-carrier protein] <=> Acyl-[acyl-carrier protein]. Acyl-[acyl-carrier protein] + NAD+ <=> trans-2,3-Dehydroacyl-[acyl-carrier protein] + NADH + H+ (R01403, EC 1.3.1.9). Catalysed by enoyl-[acyl-carrier protein] reductase I: fabI.
trans-2,3-Dehydroacyl-[acyl-carrier protein] <=> Acyl-[acyl-carrier protein]. Acyl-[acyl-carrier protein] + NADP+ <=> trans-2,3-Dehydroacyl-[acyl-carrier protein] + NADPH + H+ (R01404, EC 1.3.1.10). Catalysed by enoyl-[acyl-carrier protein] reductase I: fabI.
Hexadecanoyl-[acp] + Malonyl-[acyl-carrier protein] => 3-Oxostearoyl-[acp]. Hexadecanoyl-[acp] + Malonyl-[acyl-carrier protein] <=> 3-Oxostearoyl-[acp] + Acyl-carrier protein + CO2 (R07762, EC 2.3.1.179). Catalysed by 3-oxoacyl-[acyl-carrier-protein] synthase II: fabF.
3-Oxostearoyl-[acp] <=> (3R)-3-Hydroxyoctadecanoyl-[acyl-carrier protein]. 3-Oxostearoyl-[acp] + NADPH + H+ <=> (3R)-3-Hydroxyoctadecanoyl-[acyl-carrier protein] + NADP+ (R07763, EC 1.1.1.100). Catalysed by 3-oxoacyl-[acyl-carrier protein] reductase: LF145_08405.
(3R)-3-Hydroxyoctadecanoyl-[acyl-carrier protein] <=> (2E)-Octadecenoyl-[acp]. (3R)-3-Hydroxyoctadecanoyl-[acyl-carrier protein] <=> (2E)-Octadecenoyl-[acp] + H2O (R07764, EC 2.3.1.-, 4.2.1.-). Catalysed by 3-hydroxyacyl-[acyl-carrier-protein] dehydratase: fabZ.
(2E)-Octadecenoyl-[acp] <=> Octadecanoyl-[acyl-carrier protein]. (2E)-Octadecenoyl-[acp] + NADH + H+ <=> Octadecanoyl-[acyl-carrier protein] + NAD+ (R07765, EC 1.3.1.9). Catalysed by enoyl-[acyl-carrier protein] reductase I: fabI.

Other genes on the map
acpP (LF145_04975): acyl carrier protein [K02078]
acpP (LF145_08415): acyl carrier protein [K02078]

This pathway is Fatty acid biosynthesis - Limosilactobacillus frumenti.
KEGG pathway lfn00061
Class: Metabolism > Lipid metabolism

Modules complete in this genome
Fatty acid biosynthesis, initiation (M00082)
Fatty acid biosynthesis, elongation (M00083)
